Coronavirus disease - COVID-19 - Balaenoptera acutorostrata scammoni (minke whale)
KEGG pathway bacu05171
Organism: Balaenoptera acutorostrata scammoni (minke whale) (Eukaryotes > Animals > Mammals > Artiodactyla)
The steps and any description are KEGG's general ones. This genome's genes are matched to them by orthology.
Class: Human Diseases > Infectious disease: viral

Coronavirus disease of 2019 (COVID-19) is a highly contagious respiratory infection that is caused by the severe acute respiratory syndrome coronavirus 2 (SARS-CoV-2). SARS-CoV-2 infects alveolar epithelial cells [mainly alveolar epithelial type 2 (AEC2) cells] through the angiotensin-converting enzyme 2 (ACE2) receptor. Upon the occupancy of ACE2 by SARS-CoV-2, the increased serum level of free Angiotensin II (Ang II) due to a reduction of ACE2-mediated degradation promotes activation of the NF-kappa B pathway via Ang II type 1 receptor (AT1R), followed by  interleukin-6 (IL-6) production. SARS-CoV-2 also activates the innate immune system; macrophage stimulation triggers the overproduction of pro-inflammatory cytokines, including IL-6, and the "cytokine storm", which results in systemic inflammatory response syndrome and multiple organ failure. The combined effects of complement activation, dysregulated neutrophilia, endothelial injury, and hypercoagulability appear to be intertwined to drive the severe features of COVID-19.

[Interactions and regulation (reference wiring, genes placed by orthology)]
  Angiotensin II activates AGTR1.
  ACE2 has lost its interaction with Angiotensin (1-7).
  Angiotensin (1-7) has lost its interaction with MAS1.
  CYBB activates Superoxide/Hydrogen peroxide.
  Superoxide/Hydrogen peroxide activates NFKB1/RELA.
  NFKB1/RELA induces expression of TNF, IL6, IL1B, IL12A/IL12B, MMP3, MMP1, CCL2 and CXCL8.
  TNF activates TNFRSF1A.
  TNFRSF1A indirectly activates NFKBIA/NFKBIB.
  HBEGF activates EGFR.
  ADAM17 activates TNF, HBEGF and IL6R.
  RNA has lost its interaction with the complex of RPS3 group (RPS3, RPS3A, RPS5, RPS6, RPS8, RPS9, RPS10, RPS11, RPS12, RPS13, RPS14, RPS15, RPS16, RPS17, RPS18, RPS19, RPS21, RPS23, RPS24, RPS26, RPS27, RPS27L, RPS27A, RPS28, RPS29, FAU, 103014733 [RP-S2e], 103017493 [RP-S2e], 103010992 [RP-S3Ae], 103008039 [RP-S4e], 103014691 [RP-S4e], 103017479 [RP-S4e], 103013937 [RP-S5e], 103010179 [RP-S6e], 103009955 [RP-S12e], 103011423 [RP-S19e], 103006173 [RP-S21e], 103005654 [RP-S27e], 103011221 [RP-S27e], 103008047 [RP-S27Ae], 103008362 [RP-S27Ae], 103009250 [RP-S27Ae]) + RPL3L group (RPL3L, RPL3, RPL4, RPL5, RPL6, RPL7, RPL7A, RPL8, RPL10L, RPL10, RPL10A, RPL11, RPL12, RPL14, RPL15, RPL18, RPL18A, RPL19, RPL21, RPL22, RPL22L1, RPL23A, RSL24D1, RPL24, RPL26L1, RPL26, RPL27A, RPL28, RPL30, RPL31, RPL34, RPL35, RPL36, RPL37, RPL37A, RPL38, UBA52, RPLP0, RPLP1, RPLP2, 103016720 [RP-L7e], 103004950 [RP-L12e], 103003708 [RP-L13e], 102999321 [RP-L18e], 103016271 [RP-L21e], 103002309 [RP-L22e], 103007458 [RP-L22e], LOC103006528, 103007266 [RP-L27Ae], 103010408 [RP-L30e], 102998004 [RP-L31e], 103015771 [RP-L34e], 103020537 [RP-L35Ae], 103014222 [RP-L36e], 103012761 [RP-L37Ae], 102997298 [RP-LP1], 103000576 [RP-LP1]).
  IL6 activates IL6R.
  IL6R activates IL6ST.
  IL6ST activates JAK1.
  JAK1 activates STAT3.
  STAT3 activates NFKB1/RELA.
  IL6 activates the complex of IL6R + IL6ST.
  The complex of IL6R + IL6ST activates JAK1.
  103002153 [IGH] group (103002153 [IGH], 103002419 [IGH], 103003240 [IGH], 103004077 [IGH]) binds LOC103009375.
  LOC103009375 activates SYK.
  LOC103009375 indirectly activates MAPK1 group (MAPK1, MAPK3, MAPK13, MAPK14, MAPK11, MAPK12, 102999798 [P38]).
  SYK activates PIK3CA group (PIK3CA, PIK3CB, PIK3CD, PIK3R1, PIK3R3, PIK3R2) and PLCG1/PLCG2.
  PLCG1/PLCG2 activates Diacylglycerol.
  Diacylglycerol activates PRKCA/PRKCB/PRKCG.
  TLR2/TLR4 activates MYD88.
  MYD88 activates IRAK1/IRAK4.
  IRAK1/IRAK4 activates TRAF6.
  TRAF6 activates the complex of MAP3K7 + TAB2.
  TLR7/TLR8 activates IRAK1/IRAK4.
  TLR3 activates TRAF3.
  TRAF3 activates the complex of IKBKE + TBK1.
  The complex of IKBKE + TBK1 activates IRF3 by phosphorylation.
  IRF3 induces expression of IFNA7 group (IFNA7, LOC103007162, LOC103008826, LOC103010469, LOC103010766, LOC130708420, LOC130708421, LOC130708422, LOC130708423) and IFNB1.
  MAP3K7 indirectly activates MAPK8/MAPK9/MAPK10.
  MAP3K7 activates CHUK/IKBKB/IKBKG by phosphorylation.
  MAPK8/MAPK9/MAPK10 activates JUN/FOS/103014668 [JUN] by phosphorylation.
  CHUK/IKBKB/IKBKG phosphorylates NFKBIB/NFKBIA.
  NFKB1/RELA induces expression of NLRP3.
  ISG15 binds IFIH1.
  IFIH1 activates MAVS.
  MAVS activates TRAF3.
  RIGI activates MAVS.
  CASP1 activates IL1B.
  ISG15 binds IRF3.
  CGAS/103017298 [CGAS] activates Cyclic GMP-AMP.
  Cyclic GMP-AMP activates STING1.
  STING1 binds TBK1.
  TBK1 activates IRF3.
  IFNAR1/IFNAR2 binds JAK1/TYK2.
  JAK1/TYK2 activates STAT1 and STAT2 by phosphorylation.
  STAT2 binds IRF9.
  IRF9 induces expression of ADAR, OAS2 group (OAS2, OAS1, 102999657 [OAS], 103002794 [OAS]), MX1/MX2 and EIF2AK2.
  STAT1 binds IRF9.
  103002153 [IGH] group binds C1QA group (C1QA, C1QB, C1QC, C1R, C1S).
  C1QA group activates C2 and C4A.
  CFB activates C3.
  C3 activates C3AR1.
  C5 activates C5 group (C5, C6, C7, C8A, C8B, C8G, C9) and C5AR1.
  C5AR1 indirectly activates SELP and VWF.
  C6 group (C6, C7, C8A, C8B, C8G, C9) activates C5 group.
  MBL2/103013990 [MBL] activates MASP1/MASP2.
  MASP1/MASP2 activates MASP1 and F2.
  F2 activates F13A1/F13B.

[Genes]
  PIK3CA (103012691): phosphatidylinositol-4,5-bisphosphate 3-kinase catalytic subunit alpha [K00922; EC 2.7.1.153]
  PIK3CB (103012931): phosphatidylinositol-4,5-bisphosphate 3-kinase catalytic subunit beta [K00922; EC 2.7.1.153]
  PIK3CD (103014043): phosphatidylinositol-4,5-bisphosphate 3-kinase catalytic subunit delta [K00922; EC 2.7.1.153]
  PLCG1 (103016663): phospholipase C gamma 1 [K01116; EC 3.1.4.11]
  ACE (103000257): angiotensin-converting enzyme-like [K01283; EC 3.4.15.1]
  103017916: angiotensin-converting enzyme-like [K01283; EC 3.4.15.1]
  F2 (103013731): coagulation factor II, thrombin [K01313; EC 3.4.21.5]
  C1R (103014234): complement C1r [K01330; EC 3.4.21.41]
  C1S (103003533): complement C1s [K01331; EC 3.4.21.42]
  C2 (103018276): complement C2 [K01332; EC 3.4.21.43]
  CFB (103017988): complement factor B [K01335; EC 3.4.21.47]
  CASP1 (103013120): caspase-1-like [K01370; EC 3.4.22.36]
  MMP1 (103009752): matrix metallopeptidase 1 [K01388; EC 3.4.24.7]
  MMP3 (103010042): matrix metallopeptidase 3 [K01394; EC 3.4.24.17]
  NFKB1 (102999230): nuclear factor kappa B subunit 1 [K02580]
  NFKBIB (103006581): NFKB inhibitor beta [K02581]
  PIK3R1 (103007464): phosphoinositide-3-kinase regulatory subunit 1 [K02649]
  PIK3R3 (103008077): phosphoinositide-3-kinase regulatory subunit 3 [K02649]
  PIK3R2 (103009307): phosphoinositide-3-kinase regulatory subunit 2 [K02649]
  PRKCA (103004532): protein kinase C alpha [K02677; EC 2.7.11.13]
  RPL10A (103014647): large subunit ribosomal protein L10Ae [K02865]
  RPL10L (103015083): large subunit ribosomal protein L10e [K02866]
  RPL10 (103019046): large subunit ribosomal protein L10e [K02866]
  RPL11 (103016315): large subunit ribosomal protein L11e [K02868]
  103004950: large subunit ribosomal protein L12e [K02870]
  RPL12 (103012292): large subunit ribosomal protein L12e [K02870]
  103003708: large subunit ribosomal protein L13e [K02873]
  RPL14 (103015731): large subunit ribosomal protein L14e [K02875]
  RPL15 (103015090): large subunit ribosomal protein L15e [K02877]
  RPL18A (103012107): large subunit ribosomal protein L18Ae [K02882]
  102999321: large subunit ribosomal protein L18e [K02883]
  RPL18 (103011874): large subunit ribosomal protein L18e [K02883]
  RPL19 (103018478): large subunit ribosomal protein L19e [K02885]
  103016271: large subunit ribosomal protein L21e [K02889]
  RPL21 (103020708): large subunit ribosomal protein L21e [K02889]
  RPL22 (102998914): large subunit ribosomal protein L22e [K02891]
  RPL22L1 (103002012): large subunit ribosomal protein L22e [K02891]
  103002309: large subunit ribosomal protein L22e [K02891]
  103007458: large subunit ribosomal protein L22e [K02891]
  RPL23A (103017100): large subunit ribosomal protein L23Ae [K02893]
  RSL24D1 (103005152): large subunit ribosomal protein L24e [K02896]
  RPL24 (103015590): large subunit ribosomal protein L24e [K02896]
  RPL26L1 (103005130): large subunit ribosomal protein L26e [K02898]
  LOC103006528 (103006528): large subunit ribosomal protein L26e [K02898]
  RPL26 (103017667): large subunit ribosomal protein L26e [K02898]
  103007266: large subunit ribosomal protein L27Ae [K02900]
  RPL27A (103011416): large subunit ribosomal protein L27Ae [K02900]
  RPL28 (103004322): large subunit ribosomal protein L28e [K02903]
  RPL30 (103004617): large subunit ribosomal protein L30e [K02908]
  103010408: large subunit ribosomal protein L30e [K02908]
  102998004: large subunit ribosomal protein L31e [K02910]
  RPL31 (103003583): large subunit ribosomal protein L31e [K02910]
  RPL34 (102997648): large subunit ribosomal protein L34e [K02915]
  103015771: large subunit ribosomal protein L34e [K02915]
  103020537: 60S ribosomal protein L35a-like [K02917]
  RPL35 (103012294): large subunit ribosomal protein L35e [K02918]
  RPL36 (103008011): large subunit ribosomal protein L36e [K02920]
  103014222: large subunit ribosomal protein L36e [K02920]
  RPL37A (103010715): large subunit ribosomal protein L37Ae [K02921]
  103012761: large subunit ribosomal protein L37Ae [K02921]
  RPL37 (103018814): large subunit ribosomal protein L37e [K02922]
  RPL38 (103018963): large subunit ribosomal protein L38e [K02923]
  RPL3L (103000931): large subunit ribosomal protein L3e [K02925]
  RPL3 (103015519): large subunit ribosomal protein L3e [K02925]
  UBA52 (103005244): ubiquitin A-52 residue ribosomal protein fusion product 1 [K02927]
  RPL4 (103016630): large subunit ribosomal protein L4e [K02930]
  RPL5 (102997162): ribosomal protein L5 [K02932]
  RPL6 (103004753): large subunit ribosomal protein L6e [K02934]
  RPL7A (102998506): large subunit ribosomal protein L7Ae [K02936]
  RPL7 (103015327): large subunit ribosomal protein L7e [K02937]
  103016720: large subunit ribosomal protein L7e [K02937]
  RPL8 (103015887): large subunit ribosomal protein L8e [K02938]
  RPLP0 (103011298): large subunit ribosomal protein LP0 [K02941]
  102997298: 60S acidic ribosomal protein P1-like [K02942]
  103000576: 60S acidic ribosomal protein P1-like [K02942]
  RPLP1 (103006776): ribosomal protein lateral stalk subunit P1 [K02942]
  RPLP2 (103002345): large subunit ribosomal protein LP2 [K02943]
  RPS10 (103018706): small subunit ribosomal protein S10e [K02947]
  RPS11 (103004829): small subunit ribosomal protein S11e [K02949]
  103009955: small subunit ribosomal protein S12e [K02951]
  RPS12 (103012082): small subunit ribosomal protein S12e [K02951]
  RPS13 (103002182): small subunit ribosomal protein S13e [K02953]
  RPS14 (103016191): small subunit ribosomal protein S14e [K02955]
  RPS15 (102998516): ribosomal protein S15 [K02958]
  RPS16 (103009424): small subunit ribosomal protein S16e [K02960]
  RPS17 (103012758): small subunit ribosomal protein S17e [K02962]
  RPS18 (103005199): small subunit ribosomal protein S18e [K02964]
  103011423: small subunit ribosomal protein S19e [K02966]
  RPS19 (103012722): small subunit ribosomal protein S19e [K02966]
  RPS21 (102997621): small subunit ribosomal protein S21e [K02971]
  103006173: small subunit ribosomal protein S21e [K02971]
  RPS23 (103017495): small subunit ribosomal protein S23e [K02973]
  RPS24 (103018149): 40S ribosomal protein S24-like [K02974]
  RPS26 (103015024): small subunit ribosomal protein S26e [K02976]
  103008047: ubiquitin-40S ribosomal protein S27a-like [K02977]
  103008362: ubiquitin-40S ribosomal protein S27a-like [K02977]
  103009250: ubiquitin-40S ribosomal protein S27a-like [K02977]
  RPS27A (103010032): ribosomal protein S27a [K02977]
  RPS27 (103003297): small subunit ribosomal protein S27e [K02978]
  103005654: small subunit ribosomal protein S27e [K02978]
  103011221: small subunit ribosomal protein S27e [K02978]
  RPS27L (103018037): small subunit ribosomal protein S27e [K02978]
  RPS28 (103009166): small subunit ribosomal protein S28e [K02979]
  RPS29 (103016304): small subunit ribosomal protein S29e [K02980]
  103014733: 40S ribosomal protein S2-like [K02981]
  103017493: 40S ribosomal protein S2-like [K02981]
  FAU (103016400): FAU, ubiquitin like and ribosomal protein S30 fusion [K02983]
  103010992: small subunit ribosomal protein S3Ae [K02984]
  RPS3A (103011486): small subunit ribosomal protein S3Ae [K02984]
  RPS3 (103018270): small subunit ribosomal protein S3e [K02985]
  103008039: 40S ribosomal protein S4-like [K02987]
  103014691: 40S ribosomal protein S4-like [K02987]
  103017479: 40S ribosomal protein S4-like [K02987]
  RPS5 (102997197): small subunit ribosomal protein S5e [K02989]
  103013937: small subunit ribosomal protein S5e [K02989]
  RPS6 (103003760): ribosomal protein S6 [K02991]
  103010179: small subunit ribosomal protein S6e [K02991]
  RPS8 (103019039): small subunit ribosomal protein S8e [K02995]
  RPS9 (103014568): small subunit ribosomal protein S9e [K02997]
  TNF (103005897): tumor necrosis factor [K03156]
  TNFRSF1A (103016474): TNF receptor superfamily member 1A [K03158]
  TRAF3 (102997874): TNF receptor associated factor 3 [K03174]
  TRAF6 (103018592): TNF receptor associated factor 6 [K03175; EC 2.3.2.27]
  VWF (103021101): von Willebrand factor [K03900]
  FGA (103000357): fibrinogen alpha chain [K03903]
  FGB (103000076): fibrinogen beta chain [K03904]
  FGG (103005528): fibrinogen gamma-B chain-like [K03905]
  F13B (102998735): coagulation factor XIII B polypeptide [K03906]
  F13A1 (103005699): coagulation factor XIII A chain [K03917; EC 2.3.2.13]
  C1QA (103010752): complement C1q A chain [K03986]
  C1QB (103011614): complement C1q B chain [K03987]
  C1QC (103011042): complement C1q C chain [K03988]
  C4A (103015179): complement C4A (Rodgers blood group) [K03989]
  C3 (103011779): complement C3 [K03990]
  103013990: mannose-binding protein A-like [K03991]
  MBL2 (103015776): mannose binding lectin 2 [K03991]
  MASP1 (103011616): mannan-binding lectin serine peptidase 1 (C4/C2 activating component of Ra-reactive factor) [K03992; EC 3.4.21.-]
  MASP2 (103005678): mannan binding lectin serine peptidase 2 [K03993; EC 3.4.21.104]
  C5 (103010283): complement C5 [K03994]
  C6 (103017983): complement component 6 [K03995]
  C7 (103018266): complement component 7 [K03996]
  C8A (103017658): complement component 8 subunit alpha [K03997]
  C8B (103017188): complement component 8 subunit beta [K03998]
  C8G (103013612): complement component 8 subunit gamma [K03999]
  C9 (102998487): complement component 9 [K04000]
  C3AR1 (102998328): complement C3a receptor 1 [K04009]
  C5AR1 (103000958): complement C5a receptor 1 [K04010]
  AGTR1 (103001868): angiotensin II receptor type 1 [K04166]
  MAS1 (103008949): MAS1 proto-oncogene, G protein-coupled receptor [K04303]
  EGFR (103017029): epidermal growth factor receptor [K04361; EC 2.7.10.1]
  MAPK1 (102999619): mitogen-activated protein kinase 1 [K04371; EC 2.7.11.24]
  MAPK3 (103002590): mitogen-activated protein kinase 3 [K04371; EC 2.7.11.24]
  FOS (102997242): Fos proto-oncogene, AP-1 transcription factor subunit [K04379]
  TAB2 (102997501): TGF-beta activated kinase 1/MAP3K7 binding protein 2 [K04404]
  MAP3K7 (103019299): mitogen-activated protein kinase kinase kinase 7 [K04427; EC 2.7.11.25]
  MAPK8 (102997603): mitogen-activated protein kinase 8 [K04440; EC 2.7.11.24]
  MAPK9 (103007019): mitogen-activated protein kinase 9 [K04440; EC 2.7.11.24]
  MAPK10 (103008728): mitogen-activated protein kinase 10 [K04440; EC 2.7.11.24]
  102999798: mitogen-activated protein kinase 12-like [K04441; EC 2.7.11.24]
  MAPK13 (103002378): mitogen-activated protein kinase 13 [K04441; EC 2.7.11.24]
  MAPK14 (103008537): mitogen-activated protein kinase 14 [K04441; EC 2.7.11.24]
  MAPK11 (103009561): p38 MAP kinase [K04441; EC 2.7.11.24]
  MAPK12 (103009947): mitogen-activated protein kinase 12 [K04441; EC 2.7.11.24]
  JUN (103001311): transcription factor AP-1-like [K04448]
  103014668: transcription factor AP-1-like [K04448]
  CHUK (103015414): conserved helix-loop-helix ubiquitous kinase [K04467; EC 2.7.11.10]
  IL1B (103008438): interleukin 1 beta [K04519]
  STAT3 (102997405): signal transducer and activator of transcription 3-like [K04692]
  STAT3 (103008157): signal transducer and activator of transcription 3 (acute-phase response factor) [K04692]
  IRF9 (102998616): interferon regulatory factor 9 [K04693]
  MYD88 (103011989): myeloid differentiation primary response 88 [K04729]
  IRAK1 (102998365): interleukin 1 receptor associated kinase 1 [K04730; EC 2.7.11.1]
  IRAK4 (103013107): interleukin 1 receptor associated kinase 4 [K04733; EC 2.7.11.1]
  NFKBIA (103002206): NFKB inhibitor alpha [K04734]
  RELA (103019614): RELA proto-oncogene, NF-kB subunit [K04735]
  IL6R (103019388): interleukin 6 receptor [K05055]
  IL6ST (103000073): interleukin 6 signal transducer [K05060]
  IFNAR1 (102998082): interferon alpha and beta receptor subunit 1 [K05130]
  IFNAR2 (103020704): interferon alpha and beta receptor subunit 2 [K05131]
  TLR3 (102998771): toll like receptor 3 [K05401]
  TLR7 (103018679): toll-like receptor 7 [K05404]
  IL6 (103008558): interleukin 6 [K05405]
  IL12A (103003516): interleukin 12A [K05406]
  TBK1 (103013353): TANK binding kinase 1 [K05410; EC 2.7.11.10]
  IRF3 (103004904): interferon regulatory factor 3 [K05411]
  LOC103007162 (103007162): interferon alpha [K05414]
  LOC103008826 (103008826): interferon alpha [K05414]
  IFNA7 (103009695): interferon alpha 7 [K05414]
  LOC103010469 (103010469): interferon alpha [K05414]
  LOC103010766 (103010766): interferon alpha [K05414]
  LOC130708420 (130708420): interferon alpha [K05414]
  LOC130708421 (130708421): interferon alpha [K05414]
  LOC130708422 (130708422): interferon alpha [K05414]
  LOC130708423 (130708423): interferon alpha [K05414]
  IFNB1 (103011926): interferon beta [K05415]
  CSF3 (103005814): colony stimulating factor 3 [K05423]
  IL12B (103007028): interleukin 12B [K05425]
  CSF2 (103005117): colony stimulating factor 2 [K05427]
  IL2 (103017896): interleukin 2 [K05429]
  SYK (103013608): spleen associated tyrosine kinase [K05855; EC 2.7.10.2]
  PLCG2 (103014764): phospholipase C gamma 2 [K05859; EC 3.1.4.11]
  ADAM17 (103004501): ADAM metallopeptidase domain 17 [K06059; EC 3.4.24.86]
  LOC103009375 (103009375): low affinity immunoglobulin gamma Fc region receptor II-like [K06472]
  SELP (103011900): selectin P [K06496]
  NRP1 (103007117): neuropilin 1 [K06724]
  103002153: putative V-set and immunoglobulin domain-containing-like protein IGHV4OR15-8-like [K06856]
  103002419: putative V-set and immunoglobulin domain-containing-like protein IGHV4OR15-8-like [K06856]
  103003240: putative V-set and immunoglobulin domain-containing-like protein IGHV4OR15-8-like [K06856]
  103004077: putative V-set and immunoglobulin domain-containing-like protein IGHV4OR15-8-like [K06856]
  IKBKB (103015119): inhibitor of nuclear factor kappa B kinase subunit beta [K07209; EC 2.7.11.10]
  IKBKG (103017855): NF-kappa-B essential modulator-like [K07210]
  IKBKE (103013616): inhibitor of nuclear factor kappa B kinase subunit epsilon [K07211; EC 2.7.11.10]
  HBEGF (102998316): heparin binding EGF like growth factor [K08523]
  TMPRSS2 (103001791): transmembrane protease, serine 2 [K09633; EC 3.4.21.122]
  ACE2 (103009000): angiotensin I converting enzyme 2 [K09708; EC 3.4.17.23]
  CXCL8 (103006782): C-X-C motif chemokine ligand 8 [K10030]
  TLR2 (102998386): toll like receptor 2 [K10159]
  TLR4 (103015759): toll like receptor 4 [K10160]
  TLR8 (103018208): toll like receptor 8 [K10170]
  JAK1 (103004050): Janus kinase 1 [K11217; EC 2.7.10.2]
  TYK2 (103004267): tyrosine kinase 2 [K11219; EC 2.7.10.2]
  STAT1 (103013781): signal transducer and activator of transcription 1-like [K11220]
  STAT2 (103000458): signal transducer and activator of transcription 2 [K11221]
  ISG15 (103014948): ISG15 ubiquitin-like modifier [K12159]
  RIGI (103020032): DExD/H-box helicase 58 [K12646; EC 5.6.2.6]
  IFIH1 (103014106): interferon induced with helicase C domain 1 [K12647; EC 5.6.2.6]
  MAVS (103013047): mitochondrial antiviral-signaling protein [K12648]
  STING1 (102999049): transmembrane protein 173 [K12654]
  CXCL10 (103000674): C-X-C motif chemokine ligand 10 [K12671]
  NLRP3 (103015934): NLR family pyrin domain containing 3 [K12800]
  ADAR (103018582): adenosine deaminase, RNA specific [K12968; EC 3.5.4.37]
  102999657: 2'-5'-oligoadenylate synthase 1-like [K14216; EC 2.7.7.84]
  OAS2 (103002522): 2'-5'-oligoadenylate synthetase 2 [K14216; EC 2.7.7.84]
  103002794: 2'-5'-oligoadenylate synthase 1-like [K14216; EC 2.7.7.84]
  OAS1 (103003537): 2'-5'-oligoadenylate synthetase 1 [K14216; EC 2.7.7.84]
  CCL2 (103014608): C-C motif chemokine ligand 2 [K14624]
  MX1 (103002807): interferon-induced GTP-binding protein Mx [K14754]
  MX2 (103003659): interferon-induced GTP-binding protein Mx [K14754]
  EIF2AK2 (103006520): eukaryotic translation initiation factor 2 alpha kinase 2 [K16195; EC 2.7.11.1]
  CGAS (103017021): cyclic GMP-AMP synthase-like [K17834; EC 2.7.7.86]
  103017298: cyclic GMP-AMP synthase-like [K17834; EC 2.7.7.86]
  PRKCB (103012542): protein kinase C beta [K19662; EC 2.7.11.13]
  PRKCG (103017540): protein kinase C gamma [K19663; EC 2.7.11.13]
  CYBB (103009523): cytochrome b-245 heavy chain-like [K21421; EC 1.-.-.-]
